Menaquinone biosynthesis in Thermoanaerobacter siderophilus SR4

Class: Quinol/quinone metabolism. Proteins placed by automatic annotation (unreviewed entries).

Other members. Genes: ThesiDRAFT1_1023 (I9KT50)
